Organism: Arenicella xantha. Proteins placed by automatic annotation (unreviewed entries).

Member: acyl phosphate:glycerol-3-phosphate acyltransferase (EC 2.3.1.275). Genes: plsY (DFR28_11035, A0A395JEV7)
  an acyl phosphate + sn-glycerol 3-phosphate = a 1-acyl-sn-glycero-3-phosphate + phosphate [RHEA:34075]
Member: phosphate acyltransferase (EC 2.3.1.274). Genes: plsX (DFR28_10721, A0A395JF96)
  a fatty acyl-[ACP] + phosphate = an acyl phosphate + holo-[ACP] [RHEA:42292]

Pathway: phospholipid metabolism (lipid metabolism) in Arenicella xantha.
